Cellular respiration > oxidative phosphorylation > NADH dehydrogenase complex > non-core modules > beta subcomplex > component NDUFB4
Setaria italica, MapMan bin assignment (PLAZA 5.0)

Identifier: 2.4.1.4.2.4
Parent bin: Cellular respiration > oxidative phosphorylation > NADH dehydrogenase complex > non-core modules > beta subcomplex

Genes assigned to this bin (1):
- Seita.5G306900
